Gluconeogenesis in Opisthocomus hoazin

Class: Carbohydrate biosynthesis. Proteins placed by automatic annotation (unreviewed entries).

Member: phosphoenolpyruvate carboxykinase (GTP) (EC 4.1.1.32). Genes: N306_01701 (A0A091X9S2)
  oxaloacetate + GTP = phosphoenolpyruvate + GDP + CO2 [RHEA:10388]
  L-seryl-[protein] + GTP = O-phospho-L-seryl-[protein] + GDP + H(+) [RHEA:64020]
Member: fructose-bisphosphatase (EC 3.1.3.11). Genes: N306_13529 (A0A091W9K7), N306_13528 (A0A091WBM0)
  beta-D-fructose 1,6-bisphosphate + H2O = beta-D-fructose 6-phosphate + phosphate [RHEA:11064]
Member: glucose-6-phosphatase (EC 3.1.3.9). Genes: N306_08381 (A0A091VLE8), N306_04081 (A0A091W495)
  D-glucose 6-phosphate + H2O = D-glucose + phosphate [RHEA:16689]
Member: triose-phosphate isomerase (EC 5.3.1.1); methylglyoxal synthase (EC 4.2.3.3). Genes: N306_14168 (A0A091VY83)
  D-glyceraldehyde 3-phosphate = dihydroxyacetone phosphate [RHEA:18585]
  dihydroxyacetone phosphate = methylglyoxal + phosphate [RHEA:17937]
